UMP biosynthesis via salvage pathway in Borreliella garinii PBr

Class: Pyrimidine metabolism. Proteins placed by automatic annotation (unreviewed entries).

Sub-pathway: UMP from uridine
Step 1 of 1: uridine/cytidine kinase (EC 2.7.1.48). Genes: udk (BGAPBR_0015, B7XTA6)
  uridine + ATP = UMP + ADP + H(+) [RHEA:16825]
  cytidine + ATP = CMP + ADP + H(+) [RHEA:24674]
